A KEGG organism pathway
Organism: Hydrogenovibrio crunogenus (Prokaryotes > Bacteria > other Gammaproteobacteria > Hydrogenovibrio)
Derived from the reference map by orthology, which does not show that the pathway is active here.
Only part of this genome's gene assignments is listed here.

Interactions and regulation (reference wiring, genes placed by orthology):
* Key: -> activation, -| inhibition, => induced expression, =| repressed expression, --- binding, -+- dissociation, ..> indirect effect, -/- lost interaction, ... state change.
* Orthophosphate is linked to the complex of Tcr_0539 [pstB] + Tcr_0538 [pstA] + Tcr_0537 [pstC] + Tcr_0544 [pstS] (relation type not given)
* Nitrate/Nitrite/Cyanate is linked to the complex of Tcr_1155 [nrtC] + Tcr_1154 [nrtB] + Tcr_1153 [nrtA] (relation type not given)
* Orthophosphoric monoester is linked to the complex of Tcr_2080 [phnC] + Tcr_2081 [phnE] + Tcr_2079 [phnD] (relation type not given)
* Molybdate is linked to the complex of Tcr_1925 [modC] + Tcr_1926 [modB] + Tcr_1927 [modA] (relation type not given)
* Lipoprotein is linked to the complex of Tcr_1173 [lolD] + Tcr_1172 [lolC_E_F] (relation type not given)
* Lipopolysaccharide is linked to the complex of Tcr_0973 [lptB] + Tcr_1746 [lptG] + Tcr_1747 [lptF] (relation type not given)
* Phospholipid is linked to the complex of Tcr_0979 [mlaF] + Tcr_0980 [mlaE] + Tcr_0982 [mlaC] + Tcr_0981 [mlaD] + Tcr_0983 [mlaB] (relation type not given)
* Zinc cation is linked to the complex of Tcr_0576 [znuC] + Tcr_0575 [znuB] + Tcr_0577 [znuA] (relation type not given)
* Zinc cation/Manganese/Fe2+ is linked to the complex of Tcr_2148 [troB] + Tcr_2146 [troD] + Tcr_2147 [troC] + Tcr_2149 [troA] (relation type not given)

Genes:
* Tcr_1925: ATP-binding cassette (ABC) superfamily molybdenum transporter, ATP-binding component [K02017; EC 7.3.2.5]
* Tcr_1926: molybdate transport system permease protein [K02018]
* Tcr_1927: molybdate transport system substrate-binding protein [K02020]
* Tcr_0539: ATP-binding cassette (ABC) superfamily phosphate transporter, ATP-binding component [K02036; EC 7.3.2.1]
* Tcr_0537: phosphate transport system permease protein [K02037]
* Tcr_0538: phosphate transport system permease protein [K02038]
* Tcr_0544: ATP-binding cassette (ABC) superfamily phosphate transporter, substrate-binding component [K02040]
* Tcr_2080: ATP-binding cassette (ABC) superfamily phosphonate transporter, ATP-binding component [K02041; EC 7.3.2.2]
* Tcr_2081: phosphonate transport system permease protein [K02042]
* Tcr_2079: phosphonate transport system substrate-binding protein [K02044]
* Tcr_0979: phospholipid/cholesterol/gamma-HCH transport system ATP-binding protein [K02065]
* Tcr_0980: phospholipid/cholesterol/gamma-HCH transport system permease protein [K02066]
* Tcr_0981: phospholipid/cholesterol/gamma-HCH transport system substrate-binding protein [K02067]
* Tcr_0973: ABC transporter, ATP binding protein homolog [K06861; EC 7.5.2.5]
* Tcr_1747: lipopolysaccharide export system permease protein [K07091]
* Tcr_0983: phospholipid transport system transporter-binding protein [K07122]
* Tcr_0982: phospholipid transport system substrate-binding protein [K07323]
* Tcr_1172: lipoprotein-releasing system permease protein [K09808]
* Tcr_1173: lipoprotein-releasing system ATP-binding protein [K09810; EC 7.6.2.-]
* Tcr_0577: zinc transport system substrate-binding protein [K09815]
* Tcr_0575: zinc transport system permease protein [K09816]
* Tcr_0576: ATP-binding cassette (ABC) superfamily transporter, ATP-binding component [K09817; EC 7.2.2.20]
* Tcr_1519: Lipid A export ATP-binding/permease protein MsbA [K11085; EC 7.5.2.6]
* Tcr_2149: manganese/zinc/iron transport system substrate-binding protein [K11707]
* Tcr_2147: manganese/zinc/iron transport system permease protein [K11708]
* Tcr_2146: manganese/zinc/iron transport system permease protein [K11709]
* Tcr_2148: ATP-binding cassette (ABC) superfamily transporter, ATP-binding component [K11710; EC 7.2.2.5]
* Tcr_1746: lipopolysaccharide export system permease protein [K11720]
* Tcr_0207: ATP-binding cassette, subfamily C, bacterial LapB [K12541]
* Tcr_1153: nitrate/nitrite transport system substrate-binding protein [K15576]
* Tcr_1154: nitrate/nitrite transport system permease protein [K15577]
* Tcr_1155: ATP-binding cassette (ABC) superfamily nitrate transporter, ATP-binding component [K15578; EC 7.3.2.4]

The pathway described above: ABC transporters - Hydrogenovibrio crunogenus
KEGG pathway tcx02010
Class: Environmental Information Processing > Membrane transport

The ATP-binding cassette (ABC) transporters form one of the largest known protein families, and are widespread in bacteria, archaea, and eukaryotes. They couple ATP hydrolysis to active transport of a wide variety of substrates such as ions, sugars, lipids, sterols, peptides, proteins, and drugs. The structure of a prokaryotic ABC transporter usually consists of three components; typically two integral membrane proteins each having six transmembrane segments, two peripheral proteins that bind and hydrolyze ATP, and a periplasmic (or lipoprotein) substrate-binding protein. Many of the genes for the three components form operons as in fact observed in many bacterial and archaeal genomes. On the other hand, in a typical eukaryotic ABC transporter, the membrane spanning protein and the ATP-binding protein are fused, forming a multi-domain protein with the membrane-spanning domain (MSD) and the nucleotide-binding domain (NBD).
